Organism: Bacteroides oleiciplenus YIT 12058
Category: Metabolite Pathway / Metabolic
Propagated by homology from SMP0000848

Description
The CoA biosynthesis requires compounds from two other pathways: aspartate metabolism and valine biosynthesis. It requires a Beta-Alanine and R-pantoate. The compound (R)-pantoate is generated in two reactions, as shown by the interaction of alpha-ketoisovaleric acid, 5,10 methylene-THF and water through a 3-methyl-2-oxobutanoate hydroxymethyltransferase resulting in a tetrahydrofolic acid and a 2-dehydropantoate. 2-dehydropantoate interacts with hydrogen through a NADPH driven acetohydroxy acid isomeroreductase resulting in the release of NADP and R-pantoate. On the other hand L-aspartic acid interacts with a hydrogen ion and gets decarboxylated through an Aspartate 1- decarboxylase resulting in a carbon dioxide and a Beta-alanine. Beta-alanine and R-pantoate interact with an ATP driven pantothenate synthetase resulting in pyrophosphate, AMP, hydrogen ion and pantothenic acid. Pantothenic acid is phosphorylated through a ATP-driven pantothenate kinase resulting in a ADP, a hydrogen ion and D-4'-Phosphopantothenate. The latter interacts with a CTP and a L-cysteine resulting in a fused 4'phosphopantothenoylcysteine decarboxylase and phosphopantothenoylcysteine synthetase resulting in a hydrogen ion, a pyrophosphate, a CMP and 4-phosphopantothenoylcysteine. The latter compound interacts with a hydrogen ion through a fused 4'-phosphopantothenoylcysteine decarboxylase and phosphopantothenoylcysteine synthetase resulting in the release of carbon dioxide and 4-phosphopantetheine. 4-phosphopantetheine reacts with ATP, hydrogen ion and an phosphopantetheine adenylyltransferase resulting in a release of pyrophosphate, and dephospho-CoA. Dephospho-CoA reacts with an ATP driven dephospho-CoA kinase resulting in a ADP , a hydrogen ion and a Coenzyme A. Dephospho-CoA also reacts with 2-(5''-triphosphoribosyl)-3'-dephosphocoenzyme-A synthase (citG) to form both adenine and 2'-(5-Triphosphoribosyl)-3'-dephospho-CoA. In this pathway, all enzymes are essential for the cell growth. Biosynthetic pathway for producing CoA is same for most organisms (with exception of differences in the functionality of involved enzymes). In plants, every step is catalyzed by monofunctional enzymes instead of biofunctional enzymes.

Compounds and other labels in the diagram
(R)-pantoate; 2'-(5-Triphosphoribosyl)-3'-dephospho-CoA; 2,3-Dihydroxyisovaleric acid; 2-dehydropantoate; 4'-phosphopantetheine; 4'-Phosphopantothenoylcysteine; 5,10-Methylene-THF; Adenine; Adenosine diphosphate; Adenosine monophosphate; Adenosine triphosphate; Aspartate; Carbon dioxide; Coenzyme A; Cytidine monophosphate; Cytidine triphosphate; D-4'-Phosphopantothenate; Dephospho-CoA; Hydrogen Ion; L-Aspartic acid; L-Cysteine; NADP; NADPH; Pantothenic acid; Pyrophosphate; Tetrahydrofolic acid; Water; α-Ketoisovaleric acid; β-Alanine

Reactions among these elements
1. 4'-phosphopantetheine + Adenosine triphosphate + Hydrogen Ion => Pyrophosphate + Dephospho-CoA; enzyme: phosphopantetheine adenylyltransferase
2. Dephospho-CoA + Adenosine triphosphate => Hydrogen Ion + Adenosine diphosphate + Coenzyme A; enzyme: dephospho-CoA kinase
3. L-Aspartic acid + Hydrogen Ion => Carbon dioxide + β-alanine; enzyme: aspartate 1-decarboxylase
4. β-Alanine + Adenosine triphosphate + (R)-pantoate => Adenosine monophosphate + Pyrophosphate + Hydrogen Ion + Pantothenic acid; enzyme: pantothenate synthetase
5. β-Alanine + Adenosine triphosphate => Adenosine monophosphate + Pyrophosphate + Hydrogen Ion; enzyme: pantothenate synthetase
6. α-Ketoisovaleric acid + 5,10-Methylene-THF + Water => Tetrahydrofolic acid + 2-dehydropantoate; enzyme: 3-methyl-2-oxobutanoate hydroxymethyltransferase

Pathway: Pantothenate and CoA Biosynthesis (SMP0318125, PW323793)